# Cationic antimicrobial peptide (CAMP) resistance - Candidatus Hamiltonella defensa (Acyrthosiphon pisum)
KEGG pathway hde01503
Organism: Candidatus Hamiltonella defensa (Acyrthosiphon pisum) (Prokaryotes > Bacteria > Enterobacteria > Williamhamiltonella)
The steps and any description are KEGG's general ones. This genome's genes are matched to them by orthology.
Class: Human Diseases > Drug resistance: antimicrobial

Interactions and regulation (reference wiring, genes placed by orthology):
  Key: -> activation, -| inhibition, => induced expression, =| repressed expression, --- binding, -+- dissociation, ..> indirect effect, -/- lost interaction, ... state change.
  HDEF_0400 [prtC] -| LL-37
  sapD --- sapB
  sapF --- sapC
  cpxR => amiB; degP_2/degP_1; dsbA
  HDEF_1623 [acrA] --- HDEF_1624 [acrB]
  the complex of HDEF_1623 [acrA] + HDEF_1624 [acrB] --- tolC
  lpxA -> KDO2-lipid A

Genes:
  arnC (HDEF_0856): undecaprenyl phosphate 4-deoxy-4-formamido-L-arabinose transferase [K10012; EC 2.4.2.53]
  arnA (HDEF_0857): bifunctional UDP-glucuronic acid decarboxylase/UDP-4-amino-4-deoxy-L-arabinose formyltransferase [K10011; EC 2.1.2.13, 1.1.1.305]
  arnD (HDEF_0858): putative polysaccharide deacetylase [K13014; EC 3.5.1.-]
  arnT (HDEF_0859): 4-amino-4-deoxy-L-arabinose transferase [K07264; EC 2.4.2.43]
  arnE (HDEF_0860): subunit of ArnE/ArnF undecaprenyl-phosphate-alpha-L-Ara4N flippase [K12962]
  arnF (HDEF_0861): subunit of ArnE/ArnF undecaprenyl-phosphate-alpha-L-Ara4N flippase [K12963]
  sapB (HDEF_2104): peptide transport protein (ABC superfamily, membrane) [K19227]
  sapC (HDEF_2103): peptide transport protein (ABC superfamily, membrane) [K19228]
  sapD (HDEF_2102): peptide transport protein (ABC superfamily, atp_bind) [K19229]
  sapF (HDEF_2101): peptide transport protein (ABC superfamily, atp_bind) [K19230]
  HDEF_0400: putative metalloprotease, Serralysin and RTX domains [K01406; EC 3.4.24.40]
  cpxR (HDEF_1803): response regulator in two-component regulatory system with CpxA [K07662]
  amiB (HDEF_0491): N-acetylmuramoyl-l-alanine amidase II, a murein hydrolase [K01448; EC 3.5.1.28]
  degP_2 (HDEF_1488): serine endoprotease (protease Do), membrane-associated [K04771; EC 3.4.21.107]
  degP_1 (HDEF_1479): serine endoprotease (protease Do), membrane-associated [K04771; EC 3.4.21.107]
  dsbA (HDEF_1545): periplasmic protein disulfide isomerase I [K03673; EC 1.8.4.15]
  HDEF_1623: multidrug efflux pump, membrane fusion (MFP/HlyD) family [K03585]
  HDEF_1624: multidrug efflux pump [K18138]
  tolC (HDEF_0321): outer membrane channel [K12340]
  lpxA (HDEF_0588): UDP-N-acetylglucosamine acetyltransferase [K00677; EC 2.3.1.129]
